KBase model GCF_001269425.1: Tryptophan metabolism
Organism: Candidatus Palibaumannia cicadellinicola
4 reactions.
The model file names no subsystems; reactions are grouped by the subsystem or pathway that their identifiers have in BiGG, VMH, KEGG or MetaCyc, so a group may be only a fragment of its pathway.

1. rxn02989
   H2O + Quinolinate -> 2-Amino-3-carboxymuconate semialdehyde  (cytosol)

2. 3-Hydroxyanthranilate:oxygen 3,4-oxidoreductase (decyclizing), EC 1.13.11.6
   H+ + 2-Amino-3-carboxymuconate semialdehyde -> O2 + 3-Hydroxyanthranilate  (cytosol)

3. N-Formyl-L-kynurenine amidohydrolase, EC 3.5.1.9
   Formate + H+ + L-Kynurenine -> H2O + N-Formylkynurenine  (cytosol)

4. L-tryptophan:oxygen 2,3-oxidoreductase (decyclizing), EC 1.13.11.11, 1.13.11.52
   N-Formylkynurenine -> O2 + L-Tryptophan  (cytosol)